Gravitropism under normal or artificial gravity environments

Organism: Rosa chinensis
Source: Plant Reactome R-RCH-9826798; GO: gravitropism (GO:0009630)

Inferred computationally, by protein orthology, from the curated rice pathway; names of forms and residue numbers follow that pathway's proteins.

Part of: Responses to stimuli: abiotic stimuli and stresses
Child pathways:
- Regulation of seed germination and coleoptile growth under submergence and normal gravity environment
- Root gravitropism
- Shoot gravitropism: development, growth, and architecture of shoot in response to gravity

Members (sub-pathways included) (133): LOC112164486, LOC112164651, LOC112164844, LOC112164947, LOC112165020, LOC112165575, LOC112165950, LOC112166373, LOC112167702, LOC112167733, LOC112167743, LOC112168342, LOC112168430, LOC112168758, LOC112168798, LOC112168892, LOC112170366, LOC112171355, LOC112171391, LOC112171673, LOC112171958, LOC112172184, LOC112172194, LOC112172231, LOC112172407, LOC112172803, LOC112172955, LOC112173051, LOC112173117, LOC112173999, LOC112174280, LOC112174303, LOC112174368, LOC112174517, LOC112174734, LOC112174794, LOC112175195, LOC112175472, LOC112175522, LOC112175938, LOC112176471, LOC112176556, LOC112176588, LOC112176589, LOC112176591, LOC112176707, LOC112176983, LOC112177594, LOC112178637, LOC112178754, LOC112178778, LOC112178781, LOC112178979, LOC112179280, LOC112179302, LOC112179537, LOC112179994, LOC112181846, LOC112181943, LOC112182076, LOC112182154, LOC112182259, LOC112182379, LOC112182389, LOC112182644, LOC112182983, LOC112183043, LOC112183427, LOC112184253, LOC112185595, LOC112185678, LOC112186381, LOC112186386, LOC112187003, LOC112187021, LOC112187080, LOC112187415, LOC112187836, LOC112188543, LOC112188552, LOC112188638, LOC112188857, LOC112189438, LOC112189539, LOC112189670, LOC112189954, LOC112189963, LOC112190490, LOC112191361, LOC112191514, LOC112191670, LOC112191997, LOC112192023, LOC112192168, LOC112193016, LOC112193193, LOC112193609, LOC112193680, LOC112193751, LOC112193810, LOC112193863, LOC112194647, LOC112194651, LOC112194713, LOC112197186, LOC112197223, LOC112197415, LOC112197528, LOC112197692, LOC112197794, LOC112197821, LOC112197923, LOC112197974, LOC112198072, LOC112198314, LOC112200029, LOC112200222, LOC112200575, LOC112200691, LOC112201539, LOC112201783, LOC112202312, LOC121048776, LOC121048790, RchiOBHm_Chr1g0318061, RchiOBHm_Chr1g0348171, RchiOBHm_Chr2g0102631, RchiOBHm_Chr5g0040911, RchiOBHm_Chr5g0072721, RchiOBHm_Chr6g0252131, RchiOBHm_Chr6g0310351, RchiOBHm_Chr7g0199341, RchiOBHm_Chr7g0216901
Oryza sativa Japonica Group genes: CPK13, CPK5, RBOHE, RBOHF